One subsystem of AGORA2 Citrobacter amalonaticus FDAARGOS 166, a genome-scale metabolic model of Citrobacter amalonaticus FDAARGOS 166, version 2.01: 27 reactions and 18 genes.

1. Cobinamide adenyltransferase, EC 2.5.1.17
   ATP + Cobinamide + H+ <=> Adenosyl cobinamide + triphosphate(5-)  (cytosol)
   Genes: Citrobacter_amalonaticus_FDAARGOS_166__.RAST.CDS.4266 or Citrobacter_amalonaticus_FDAARGOS_166__.RAST.CDS.3261

2. Adenosyl cobinamide kinase, EC 2.7.1.156
   Adenosyl cobinamide + ATP => Adenosyl cobinamide phosphate + ADP + H+  (cytosol)
   Genes: Citrobacter_amalonaticus_FDAARGOS_166__.RAST.CDS.4651

3. Adenosyl cobinamide phosphate guanyltransferase, EC 2.7.1.156
   Adenosyl cobinamide phosphate + GTP + H+ => Adenosine-GDP-cobinamide + Diphosphate  (cytosol)
   Genes: Citrobacter_amalonaticus_FDAARGOS_166__.RAST.CDS.4651

4. Adenosylcobalamin 5-phosphate synthase, EC 3.1.3.73
   Adenosine-GDP-cobinamide + N1-(alpha-D-ribosyl)-5,6-dimethylbenzimidazole => Adenosylcobalamin + GMP + H+  (cytosol)
   Genes: Citrobacter_amalonaticus_FDAARGOS_166__.RAST.CDS.4650

5. Adenosyl cobinamide kinase (GTP), EC 2.7.1.156
   Adenosyl cobinamide + GTP => Adenosyl cobinamide phosphate + GDP + H+  (cytosol)
   Genes: Citrobacter_amalonaticus_FDAARGOS_166__.RAST.CDS.4651

6. NADH cobIIalamin oxidoreductase, EC 1.16.1.4
   2 Cob(I)alamin + H+ + NAD+ <=> 2 Cob(II)alamin + NADH  (cytosol)
   Genes: Citrobacter_amalonaticus_FDAARGOS_166__.RAST.CDS.4687

7. precorrin-8X methylmutase, EC 5.4.1.2
   cobalt-precorrin 8 <=> Cobyrinate  (cytosol)
   Genes: Citrobacter_amalonaticus_FDAARGOS_166__.RAST.CDS.4666

8. Oxygen Independent coproporphyrinogen-III oxidase, EC 1.3.99.22
   2 S-Adenosyl-L-methionine + Coproporphyrinogen III => 2 CO2 + 2 5-Deoxyadenosine + 2 L-methionine + Protoporphyrinogen IX  (cytosol)
   Genes: Citrobacter_amalonaticus_FDAARGOS_166__.RAST.CDS.1598

9. protoporphyrinogen oxidase (anaerobic), EC 1.3.3.4
   3 Fumarate + Protoporphyrinogen IX => Protoporphyrin + 3 Succinate  (cytosol)
   Genes: Citrobacter_amalonaticus_FDAARGOS_166__.RAST.CDS.1608

10. cob(I)yrinic acid a,c-diamide adenosyltransferase, EC 2.5.1.17
   ATP + Cob(I)yrinate a,c diamide + H+ => Adenosyl cobyrinate diamide + triphosphate(5-)  (cytosol)
   Genes: Citrobacter_amalonaticus_FDAARGOS_166__.RAST.CDS.3261 or Citrobacter_amalonaticus_FDAARGOS_166__.RAST.CDS.4266

11. adenosylcobyric acid synthase (glutamine-hydrolysing), EC 6.3.5.10
   Adenosyl cobyrinate diamide + 4 ATP + 4 L-glutamine + 4 H2O => adenosyl-cobyric acid + 4 ADP + 4 L-glutamate + 4 H+ + 4 phosphate  (cytosol)
   Genes: Citrobacter_amalonaticus_FDAARGOS_166__.RAST.CDS.4652

12. adenosylcobinamide-phosphate synthase, EC 6.3.1.10
   adenosyl-cobyric acid + 1-Aminopropan-2-ol + ATP => Adenosyl cobinamide + ADP + H+ + phosphate  (cytosol)
   Genes: Citrobacter_amalonaticus_FDAARGOS_166__.RAST.CDS.4667

13. adenosylcobinamide-phosphate synthase, EC 6.3.1.10
   adenosyl-cobyric acid + D-1-Aminopropan-2-ol O-phosphate + ATP => Adenosyl cobinamide phosphate + ADP + H+ + phosphate  (cytosol)
   Genes: Citrobacter_amalonaticus_FDAARGOS_166__.RAST.CDS.4667

14. precorrin-3B C17-methyltransferase, EC 2.1.1.131
   S-Adenosyl-L-methionine + Precorrin 3B => S-Adenosyl-L-homocysteine + 3 H+ + Precorrin 4  (cytosol)
   Genes: Citrobacter_amalonaticus_FDAARGOS_166__.RAST.CDS.4660

15. S adenosyl L methionine precorrin 1 C methyltransferase
   S-Adenosyl-L-methionine + Precorrin 1 <=> S-Adenosyl-L-homocysteine + dihydrosirohydrochlorin  (cytosol)
   Genes: Citrobacter_amalonaticus_FDAARGOS_166__.RAST.CDS.2122 or Citrobacter_amalonaticus_FDAARGOS_166__.RAST.CDS.3259

16. S adenosyl L methionine uroporphyrinogen III C methyltransferase
   S-Adenosyl-L-methionine + Uroporphyrinogen III <=> S-Adenosyl-L-homocysteine + H+ + Precorrin 1  (cytosol)
   Genes: Citrobacter_amalonaticus_FDAARGOS_166__.RAST.CDS.2122 or Citrobacter_amalonaticus_FDAARGOS_166__.RAST.CDS.3259

17. precorrin-2 C20-methyltransferase, EC 2.1.1.130
   S-Adenosyl-L-methionine + dihydrosirohydrochlorin => S-Adenosyl-L-homocysteine + H+ + Precorrin 3 A  (cytosol)
   Genes: Citrobacter_amalonaticus_FDAARGOS_166__.RAST.CDS.4657

18. sirohydrochlorin dehydrogenase (NAD), EC 1.3.1.76, 2.1.1.107
   dihydrosirohydrochlorin + NAD+ => H+ + NADH + sirohydrochlorin  (cytosol)

19. sirohydrochlorin cobaltochelatase, irreversible, EC 4.99.1.3
   Co2+ + sirohydrochlorin => cobalt-precorrin 2 + H+  (cytosol)
   Genes: Citrobacter_amalonaticus_FDAARGOS_166__.RAST.CDS.4658

20. precorrin-2 C20-methyltransferase, EC 2.1.1.130
   S-Adenosyl-L-methionine + cobalt-precorrin 2 => S-Adenosyl-L-homocysteine + cobalt-precorrin 3 + H+  (cytosol)
   Genes: Citrobacter_amalonaticus_FDAARGOS_166__.RAST.CDS.4657

21. precorrin-3B C17-methyltransferase, EC 2.1.1.131
   S-Adenosyl-L-methionine + cobalt-precorrin 3 => S-Adenosyl-L-homocysteine + cobalt-precorrin 4  (cytosol)
   Genes: Citrobacter_amalonaticus_FDAARGOS_166__.RAST.CDS.4660

22. precorrin-4 C11-methyltransferase, EC 2.1.1.133
   S-Adenosyl-L-methionine + cobalt-precorrin 4 => S-Adenosyl-L-homocysteine + cobalt-precorrin 5 + H+  (cytosol)
   Genes: Citrobacter_amalonaticus_FDAARGOS_166__.RAST.CDS.4662

23. sirohydrochlorin ferrochelatase, EC 2.1.1.107, 1.3.1.76, 4.99.1.4
   Fe2+ + sirohydrochlorin => 3 H+ + Siroheme  (cytosol)
   Genes: Citrobacter_amalonaticus_FDAARGOS_166__.RAST.CDS.4658 or Citrobacter_amalonaticus_FDAARGOS_166__.RAST.CDS.2122

24. precorrin-4 C11-methyltransferase, EC 2.1.1.133
   S-Adenosyl-L-methionine + Precorrin 4 => S-Adenosyl-L-homocysteine + H+ + Precorrin 5  (cytosol)
   Genes: Citrobacter_amalonaticus_FDAARGOS_166__.RAST.CDS.4662

25. precorrin-8X methylmutase, EC 5.4.1.2
   H+ + Precorrin 8 => Hydrogenobyrinate  (cytosol)
   Genes: Citrobacter_amalonaticus_FDAARGOS_166__.RAST.CDS.4666

26. alpha-ribazole 5-phosphate phosphatase, EC 3.1.3.-
   N1-(5-Phospho-alpha-D-ribosyl)-5,6-dimethylbenzimidazole + H2O => phosphate + N1-(alpha-D-ribosyl)-5,6-dimethylbenzimidazole  (cytosol)
   Genes: Citrobacter_amalonaticus_FDAARGOS_166__.RAST.CDS.3181

27. threonine-phosphate decarboxylase, EC 4.1.1.81
   H+ + L-Threonine O-3-phosphate => D-1-Aminopropan-2-ol O-phosphate + CO2  (cytosol)
   Genes: Citrobacter_amalonaticus_FDAARGOS_166__.RAST.CDS.3182

Subsystem: Vitamin B12 metabolism